Siroheme biosynthesis in Clostridium cylindrosporum DSM 605

Class: Porphyrin-containing compound metabolism. Proteins placed by automatic annotation (unreviewed entries).

Sub-pathway: sirohydrochlorin from precorrin-2
Step 1 of 1: precorrin-2 dehydrogenase (EC 1.3.1.76). Genes: cbiJ (CLCY_3c01090, A0A0J8DC50)
  precorrin-2 + NAD(+) = sirohydrochlorin + NADH + 2 H(+) [RHEA:15613]
